UMP biosynthesis via de novo pathway in Gluconacetobacter johannae

Class: Pyrimidine metabolism. Proteins placed by automatic annotation (unreviewed entries).

Sub-pathway: (S)-dihydroorotate from bicarbonate
Step 1 of 3: carbamoyl-phosphate synthase (glutamine-hydrolyzing) (EC 6.3.5.5); glutaminase (EC 3.5.1.2). Genes: carA (HLH21_14415, A0A7W4P4B9)
  hydrogencarbonate + L-glutamine + 2 ATP + H2O = carbamoyl phosphate + L-glutamate + 2 ADP + phosphate + 2 H(+) [RHEA:18633]
  L-glutamine + H2O = L-glutamate + NH4(+) [RHEA:15889]
Step 1 of 3: carbamoyl-phosphate synthase (glutamine-hydrolyzing) (EC 6.3.5.5); carbamoyl-phosphate synthase (ammonia) (EC 6.3.4.16). Genes: carB (HLH21_14420, A0A7W4P4I8)
  hydrogencarbonate + L-glutamine + 2 ATP + H2O = carbamoyl phosphate + L-glutamate + 2 ADP + phosphate + 2 H(+) [RHEA:18633]
  hydrogencarbonate + NH4(+) + 2 ATP = carbamoyl phosphate + 2 ADP + phosphate + 2 H(+) [RHEA:18029]
Step 2 of 3: aspartate carbamoyltransferase (EC 2.1.3.2). Genes: pyrB (HLH21_06180, A0A7W4J689)
  carbamoyl phosphate + L-aspartate = N-carbamoyl-L-aspartate + phosphate + H(+) [RHEA:20013]

Sub-pathway: orotate from (S)-dihydroorotate (quinone route)
Step 1 of 1: dihydroorotate dehydrogenase (quinone) (EC 1.3.5.2). Genes: HLH21_05775 (A0A7W4P2W3)
  (S)-dihydroorotate + a quinone = orotate + a quinol [RHEA:30187]

Sub-pathway: UMP from orotate
Step 1 of 2: orotate phosphoribosyltransferase (EC 2.4.2.10). Genes: pyrE (HLH21_07100, A0A7W4J6L6)
  orotidine 5'-phosphate + diphosphate = orotate + 5-phospho-alpha-D-ribose 1-diphosphate [RHEA:10380]
Step 2 of 2: orotidine-5'-phosphate decarboxylase (EC 4.1.1.23). Genes: pyrF (HLH21_01945, A0A7W4P227)
  orotidine 5'-phosphate + H(+) = UMP + CO2 [RHEA:11596]
